Organism: Marchantia polymorpha
Source: MapMan bin assignment (PLAZA 5.0)

Genes assigned to this bin (1):
- Mapoly0001s0476

MapMan bin: Amino acid metabolism > biosynthesis > aspartate family > aspartate-derived amino acids > lysine > hydroxy-tetrahydrodihydrodipicolinate synthase
Identifier: 4.1.2.2.3.1
Parent bin: Amino acid metabolism > biosynthesis > aspartate family > aspartate-derived amino acids > lysine
